Organism: Acetivibrio straminisolvens JCM 21531. Proteins placed by automatic annotation (unreviewed entries).

Sub-pathway: L-glutamate 5-semialdehyde from L-glutamate
Step 1 of 2: glutamate 5-kinase (EC 2.7.2.11). Genes: proB (JCM21531_3396, W4V9G6)
  L-glutamate + ATP = L-glutamyl 5-phosphate + ADP [RHEA:14877]
Step 2 of 2: glutamate-5-semialdehyde dehydrogenase (EC 1.2.1.41). Genes: JCM21531_3199 (W4V8X0)
  L-glutamate 5-semialdehyde + phosphate + NADP(+) = L-glutamyl 5-phosphate + NADPH + H(+) [RHEA:19541]

Sub-pathway: L-proline from L-glutamate 5-semialdehyde
Step 1 of 1: pyrroline-5-carboxylate reductase (EC 1.5.1.2). Genes: proC (JCM21531_2856, W4V7I5)
  L-proline + NAD(+) = (S)-1-pyrroline-5-carboxylate + NADH + 2 H(+) [RHEA:14105]
  L-proline + NADP(+) = (S)-1-pyrroline-5-carboxylate + NADPH + 2 H(+) [RHEA:14109]

Pathway: L-proline biosynthesis (amino-acid biosynthesis) in Acetivibrio straminisolvens JCM 21531.
